DTDP-L-rhamnose biosynthesis in Anabaenopsis circularis NIES-21

Class: Carbohydrate biosynthesis. Proteins placed by automatic annotation (unreviewed entries).

Member: dTDP-4-dehydrorhamnose 3,5-epimerase (EC 5.1.3.13). Genes: NIES21_38270 (A0A1Z4GKF8)
  dTDP-4-dehydro-6-deoxy-alpha-D-glucose = dTDP-4-dehydro-beta-L-rhamnose [RHEA:16969]
Other members. Genes: NIES21_45340 (A0A1Z4GMG2)
